Coenzyme metabolism > biotin biosynthesis
Medicago truncatula, MapMan bin assignment (PLAZA 5.0)

Identifier: 7.6
Parent bin: Coenzyme metabolism
Child terms with annotated genes: Coenzyme metabolism > biotin biosynthesis > 7-keto-8-aminopelargonic acid (KAPA) synthase (1); Coenzyme metabolism > biotin biosynthesis > bifunctional diaminopelargonic acid (DAPA) aminotransferase and dethiobiotin synthetase (1); Coenzyme metabolism > biotin biosynthesis > biotin synthase (1); Coenzyme metabolism > biotin biosynthesis > biotin:protein ligase (1)

Coenzyme metabolism > biotin biosynthesis > 7-keto-8-aminopelargonic acid (KAPA) synthase (1):
Medtr3g008020

Coenzyme metabolism > biotin biosynthesis > bifunctional diaminopelargonic acid (DAPA) aminotransferase and dethiobiotin synthetase (1):
Medtr4g128620

Coenzyme metabolism > biotin biosynthesis > biotin synthase (1):
Medtr4g076870

Coenzyme metabolism > biotin biosynthesis > biotin:protein ligase (1):
Medtr3g073010
